EMBL GEMs Microbacterium luticocti DSM 19459: Carbohydrates and related molecules
Organism: Microbacterium luticocti DSM 19459
5 reactions and 3 genes.
The model file names no subsystems; reactions are grouped by the subsystem or pathway that their identifiers have in BiGG, VMH, KEGG or MetaCyc, so a group may be only a fragment of its pathway.

1. Aldehyde dehydrogenase  propanal  NAD
   H2O + Nicotinamide adenine dinucleotide + Propanal → 2 H+ + Nicotinamide adenine dinucleotide - reduced + Propionate (n-C3:0)  (cytosol)
   Genes: WP_051191981.1

2. Aldehyde dehydrogenase  aminoacetaldehyde  NAD
   H2O + Nicotinamide adenine dinucleotide + Aminoacetaldehyde → Glycine + H+ + Nicotinamide adenine dinucleotide - reduced  (cytosol)
   Genes: WP_051191981.1

3. Aldehyde dehydrogenase  hexanal  NAD, EC 1.2.1.3, 1.2.1.36, 1.2.1.48
   H2O + Nicotinamide adenine dinucleotide + Hexanal → 2 H+ + Hexanoate (n-C6:0) + Nicotinamide adenine dinucleotide - reduced  (cytosol)
   Genes: WP_051191981.1

4. FORAMD, EC 3.5.1.49
   H2O + Formamide → Formate + Ammonium  (cytosol)
   Genes: WP_084515744.1

5. B phosphoglucomutase, EC 5.4.2.6
   Beta D glucose 6 phosphate ⇌ Beta D Glucose 1 phosphate  (cytosol)
   Genes: WP_029146022.1

Genes: WP_051191981.1, WP_084515744.1, WP_029146022.1